Pathway: Histidine metabolism - Kaistia sp. 32K
KEGG pathway kai00340
Organism: Kaistia sp. 32K (Prokaryotes > Bacteria > Alphaproteobacteria > Kaistia)
Genes are placed on KEGG's reference pathway by orthology. The organism may not use every step.
Class: Metabolism > Amino acid metabolism

Histidine biosynthesis, PRPP => histidine (module M00026, complete in this genome):
(1) 5-Phospho-alpha-D-ribose 1-diphosphate <=> 1-(5-Phospho-D-ribosyl)-ATP. 1-(5-Phospho-D-ribosyl)-ATP + Diphosphate <=> ATP + 5-Phospho-alpha-D-ribose 1-diphosphate (R01071, EC 2.4.2.17). Catalysed by ATP phosphoribosyltransferase: hisG (K32_11000); ATP phosphoribosyltransferase regulatory subunit: hisZ (K32_10990).
(2) 1-(5-Phospho-D-ribosyl)-ATP => Phosphoribosyl-AMP. 1-(5-Phospho-D-ribosyl)-ATP + H2O <=> Phosphoribosyl-AMP + Diphosphate (R04035, EC 3.6.1.31). Catalysed by phosphoribosyl-ATP pyrophosphohydrolase: hisE (K32_44280).
(3) Phosphoribosyl-AMP => 5-(5-Phospho-D-ribosylaminoformimino)-1-(5-phosphoribosyl)-imidazole-4-carboxamide. Phosphoribosyl-AMP + H2O <=> 5-(5-Phospho-D-ribosylaminoformimino)-1-(5-phosphoribosyl)-imidazole-4-carboxamide (R04037, EC 3.5.4.19). Catalysed by phosphoribosyl-AMP cyclohydrolase: hisI (K32_28110).
(4) 5-(5-Phospho-D-ribosylaminoformimino)-1-(5-phosphoribosyl)-imidazole-4-carboxamide <=> N-(5'-Phospho-D-1'-ribulosylformimino)-5-amino-1-(5''-phospho-D-ribosyl)-4-imidazolecarboxamide (R04640, EC 5.3.1.16). Catalysed by phosphoribosylformimino-5-aminoimidazole carboxamide ribotide isomerase: hisA (K32_44260).
(5) N-(5'-Phospho-D-1'-ribulosylformimino)-5-amino-1-(5''-phospho-D-ribosyl)-4-imidazolecarboxamide => D-erythro-1-(Imidazol-4-yl)glycerol 3-phosphate. N-(5'-Phospho-D-1'-ribulosylformimino)-5-amino-1-(5''-phospho-D-ribosyl)-4-imidazolecarboxamide + L-Glutamine <=> D-erythro-1-(Imidazol-4-yl)glycerol 3-phosphate + 1-(5'-Phosphoribosyl)-5-amino-4-imidazolecarboxamide + L-Glutamate (R04558, EC 4.3.2.10). Catalysed by imidazole glycerol-phosphate synthase subunit HisF: hisF (K32_44270); imidazole glycerol-phosphate synthase subunit HisH: hisH (K32_44250).
(6) D-erythro-1-(Imidazol-4-yl)glycerol 3-phosphate => 3-(Imidazol-4-yl)-2-oxopropyl phosphate. D-erythro-1-(Imidazol-4-yl)glycerol 3-phosphate <=> 3-(Imidazol-4-yl)-2-oxopropyl phosphate + H2O (R03457, EC 4.2.1.19). Catalysed by imidazoleglycerol-phosphate dehydratase: hisB (K32_44230).
(7) 3-(Imidazol-4-yl)-2-oxopropyl phosphate <=> L-Histidinol phosphate. L-Histidinol phosphate + 2-Oxoglutarate <=> 3-(Imidazol-4-yl)-2-oxopropyl phosphate + L-Glutamate (R03243, EC 2.6.1.9). Catalysed by histidinol-phosphate aminotransferase: hisC (K32_39640).
(8) L-Histidinol phosphate => L-Histidinol. L-Histidinol phosphate + H2O <=> L-Histidinol + Orthophosphate (R03013, EC 3.1.3.15). Catalysed by histidinol-phosphatase: K32_09740, K32_36280.
(9) L-Histidinol => L-Histidinal. L-Histidinol + NAD+ <=> L-Histidinal + NADH + H+ (R03012, EC 1.1.1.23). Catalysed by histidinol dehydrogenase: hisD (K32_03800).
(10) L-Histidinal => L-Histidine. L-Histidinal + H2O + NAD+ <=> L-Histidine + NADH + H+ (R01163, EC 1.1.1.23). Catalysed by histidinol dehydrogenase: hisD.

Further reactions:
L-Histidine => Urocanate. L-Histidine <=> Urocanate + Ammonia (R01168, EC 4.3.1.3). Catalysed by histidine ammonia-lyase: K32_47920.
Urocanate => 4-Imidazolone-5-propanoate. 4-Imidazolone-5-propanoate <=> Urocanate + H2O (R02914, EC 4.2.1.49). Catalysed by urocanate hydratase: hutU (K32_47840).
L-Glutamate + L-Cysteine => gamma-L-Glutamyl-L-cysteine. ATP + L-Glutamate + L-Cysteine <=> ADP + Orthophosphate + gamma-L-Glutamyl-L-cysteine (R00894, EC 6.3.2.2). Catalysed by glutamate---cysteine ligase: K32_10710.
Imidazole-4-acetaldehyde => Imidazole-4-acetate. Imidazole-4-acetaldehyde + NAD+ + H2O <=> Imidazole-4-acetate + NADH + H+ (R04065, EC 1.2.1.3). Catalysed by aldehyde dehydrogenase (NAD+): K32_25920, K32_46860, K32_49810.

Modules complete in this genome:
Histidine biosynthesis, PRPP => histidine (M00026)
